Organism: Corchorus olitorius

Inferred computationally, by protein orthology, from the curated rice pathway; names of forms and residue numbers follow that pathway's proteins.

Steps:

Reaction 1: Arginine decarboxylase
Inputs: L-Arg
Outputs: CO2 + AGM
Takes place in: cytosol
Catalysed by: Homologues of pyridoxal-dependent decarboxylase protein (LOC_OS06G04070.1), arginine decarboxylase activity (EC 4.1.1.19)
Where:
  L-Arg = L-argininium(1+)
  AGM = agmatinium(2+)
  Homologues of pyridoxal-dependent decarboxylase protein (LOC_OS06G04070.1) = any of A0A1R3J1B9, A0A1R3L4T8

Genes (2): A0A1R3J1B9, A0A1R3L4T8

Name of the pathway: Putrescine biosynthesis II
Plant Reactome R-COL-1119304; GO: obsolete putrescine biosynthetic process from arginine (GO:0033388)

Parent pathway: Amine and polyamine biosynthesis